Amino acid metabolism > degradation
Vanilla planifolia, MapMan bin assignment (PLAZA 5.0)

Identifier: 4.2
Parent bin: Amino acid metabolism
Child terms with annotated genes: Amino acid metabolism > degradation > arginine (6); Amino acid metabolism > degradation > gamma-aminobutyrate (GABA) (4); Amino acid metabolism > degradation > proline (2); Amino acid metabolism > degradation > lysine (6); Amino acid metabolism > degradation > threonine (2); Amino acid metabolism > degradation > cysteine (4); Amino acid metabolism > degradation > branched-chain amino acid (24); Amino acid metabolism > degradation > aromatic amino acid (11); Amino acid metabolism > degradation > methionine (3)

Amino acid metabolism > degradation > arginine (6):
HPP92_007375, HPP92_011012, HPP92_006206, HPP92_011765, HPP92_010050, HPP92_011011

Amino acid metabolism > degradation > gamma-aminobutyrate (GABA) (4):
HPP92_022909, HPP92_014204, HPP92_004550, HPP92_026462

Amino acid metabolism > degradation > proline (2):
HPP92_007639 HPP92_022563

Amino acid metabolism > degradation > lysine (6):
- HPP92_000630
- HPP92_009326
- HPP92_011367
- HPP92_011368
- HPP92_017497
- HPP92_017514

Amino acid metabolism > degradation > threonine (2):
HPP92_012652, HPP92_017794

Amino acid metabolism > degradation > cysteine (4):
HPP92_009985, HPP92_013192, HPP92_013209, HPP92_021927

Amino acid metabolism > degradation > branched-chain amino acid (24):
HPP92_025980, HPP92_019523, HPP92_022142, HPP92_018830, HPP92_001045, HPP92_007714, HPP92_023758, HPP92_023761, HPP92_020622, HPP92_008276, HPP92_026301, HPP92_018981, HPP92_018615, HPP92_028017, HPP92_022167, HPP92_004116, HPP92_015251, HPP92_014396, HPP92_028174, HPP92_002152, HPP92_018273, HPP92_026253, HPP92_004071, HPP92_002098

Amino acid metabolism > degradation > aromatic amino acid (11):
HPP92_000674 HPP92_019504 HPP92_027542 HPP92_003014 HPP92_003902 HPP92_008324 HPP92_005604 HPP92_009192 HPP92_003878 HPP92_008593 HPP92_003886

Amino acid metabolism > degradation > methionine (3):
HPP92_003298, HPP92_014941, HPP92_014987
